Ubiquinone and other terpenoid-quinone biosynthesis - Falco peregrinus (peregrine falcon)
KEGG pathway fpg00130
Organism: Falco peregrinus (peregrine falcon) (Eukaryotes > Animals > Birds > Falconiformes)
The steps and any description are KEGG's general ones. This genome's genes are matched to them by orthology.
Class: Metabolism > Metabolism of cofactors and vitamins

[Ubiquinone biosynthesis, eukaryotes, 4-hydroxybenzoate + polyprenyl-PP => ubiquinone (module M00128, complete in this genome)]
1) 4-Hydroxybenzoate + all-trans-Polyprenyl diphosphate => 4-Hydroxy-3-polyprenylbenzoate. all-trans-Polyprenyl diphosphate + 4-Hydroxybenzoate <=> 4-Hydroxy-3-polyprenylbenzoate + Diphosphate (R05000, EC 2.5.1.39). Catalysed by 4-hydroxybenzoate polyprenyltransferase: COQ2 (101910569).
2) 4-Hydroxy-3-polyprenylbenzoate => 3,4-Dihydroxy-5-polyprenylbenzoate. 4-Hydroxy-3-polyprenylbenzoate + 2 Reduced [2Fe-2S] ferredoxin + Oxygen + 2 H+ <=> 3,4-Dihydroxy-5-polyprenylbenzoate + 2 Oxidized [2Fe-2S] ferredoxin + H2O (R08770, EC 1.14.15.45). Catalysed by 4-hydroxy-3-polyprenylbenzoate 5-hydroxylase / 2-methoxy-6-polyprenylphenol 4-hydroxylase: COQ6 (101918589).
3) 3,4-Dihydroxy-5-polyprenylbenzoate => 3-Methoxy-4-hydroxy-5-polyprenylbenzoate. 3,4-Dihydroxy-5-polyprenylbenzoate + S-Adenosyl-L-methionine <=> 3-Methoxy-4-hydroxy-5-polyprenylbenzoate + S-Adenosyl-L-homocysteine (R08771, EC 2.1.1.114). Catalysed by polyprenyldihydroxybenzoate methyltransferase / 3-demethylubiquinol 3-O-methyltransferase: COQ3 (101922657).
4) 3-Methoxy-4-hydroxy-5-polyprenylbenzoate => 2-Polyprenyl-6-methoxyphenol. 3-Methoxy-4-hydroxy-5-polyprenylbenzoate <=> 2-Polyprenyl-6-methoxyphenol + CO2 (R08772, EC 4.1.1.130). Catalysed by 4-hydroxy-3-methoxy-5-polyprenylbenzoate decarboxylase: COQ4 (101920973).
5) 2-Polyprenyl-6-methoxyphenol => 2-Methoxy-6-all-trans-polyprenyl-1,4-benzoquinol. 2-Polyprenyl-6-methoxyphenol + 2 Reduced [2Fe-2S] ferredoxin + Oxygen + 2 H+ <=> 2-Methoxy-6-all-trans-polyprenyl-1,4-benzoquinol + 2 Oxidized [2Fe-2S] ferredoxin + H2O (R13426, EC 1.14.15.46). Catalysed by 4-hydroxy-3-polyprenylbenzoate 5-hydroxylase / 2-methoxy-6-polyprenylphenol 4-hydroxylase: COQ6.
6) 2-Methoxy-6-all-trans-polyprenyl-1,4-benzoquinol => 5-Methoxy-2-methyl-3-(all-trans-polyprenyl)benzene-1,4-diol. S-Adenosyl-L-methionine + 2-Methoxy-6-all-trans-polyprenyl-1,4-benzoquinol <=> S-Adenosyl-L-homocysteine + 5-Methoxy-2-methyl-3-(all-trans-polyprenyl)benzene-1,4-diol (R09737, EC 2.1.1.201). Catalysed by 2-methoxy-6-polyprenyl-1,4-benzoquinol methylase: COQ5 (101912905).
7) 5-Methoxy-2-methyl-3-(all-trans-polyprenyl)benzene-1,4-diol <=> 2-Polyprenyl-3-methyl-6-methoxy-1,4-benzoquinone. Reaction R13456. No gene is listed for this step.
8) 2-Polyprenyl-3-methyl-6-methoxy-1,4-benzoquinone => 2-Polyprenyl-3-methyl-5-hydroxy-6-methoxy-1,4-benzoquinone. 2-Polyprenyl-3-methyl-6-methoxy-1,4-benzoquinone + NADH + Oxygen <=> 2-Polyprenyl-3-methyl-5-hydroxy-6-methoxy-1,4-benzoquinone + NAD+ + H2O (R13408, EC 1.14.13.253). Catalysed by 3-demethoxyubiquinone 3-hydroxylase (NADH): COQ7 (101923723).
9) 2-Polyprenyl-3-methyl-5-hydroxy-6-methoxy-1,4-benzoquinone <=> Ubiquinone. 2-Polyprenyl-3-methyl-5-hydroxy-6-methoxy-1,4-benzoquinone + S-Adenosyl-L-methionine <=> Ubiquinone + S-Adenosyl-L-homocysteine (R08781, EC 2.1.1.64). Catalysed by polyprenyldihydroxybenzoate methyltransferase / 3-demethylubiquinol 3-O-methyltransferase: COQ3.

[Further reactions]
5-Methoxy-2-methyl-3-(all-trans-polyprenyl)benzene-1,4-diol => 3-Demethylubiquinol. 5-Methoxy-2-methyl-3-(all-trans-polyprenyl)benzene-1,4-diol + Reduced acceptor + Oxygen <=> 3-Demethylubiquinol + Acceptor + H2O (R12067, EC 1.14.99.60). Catalysed by 3-demethoxyubiquinol 3-hydroxylase: COQ7.
Vitamin K1 epoxide => Phylloquinone. Phylloquinone + Oxidized dithiothreitol + H2O <=> Vitamin K1 epoxide + Dithiothreitol (R03511, EC 1.17.4.4). Catalysed by vitamin-K-epoxide reductase (warfarin-sensitive): VKORC1L1 (101920959).
Links 2-Polyprenyl-3-methyl-6-methoxy-1,4-benzoquinone and 2-Polyprenyl-3-methyl-5-hydroxy-6-methoxy-1,4-benzoquinone. 2-Polyprenyl-3-methyl-6-methoxy-1,4-benzoquinone + Reduced acceptor + Oxygen <=> 2-Polyprenyl-3-methyl-5-hydroxy-6-methoxy-1,4-benzoquinone + Acceptor + H2O (R08775, EC 1.14.13.-). Catalysed by 3-demethoxyubiquinol 3-hydroxylase: COQ7.
2,3-Epoxymenaquinone => Menaquinone. 2,3-Epoxymenaquinone + Dithiothreitol <=> Menaquinone + Oxidized dithiothreitol + H2O (R09992, EC 1.17.4.4). Catalysed by vitamin-K-epoxide reductase (warfarin-sensitive): VKORC1L1.
L-Tyrosine => 3-(4-Hydroxyphenyl)pyruvate. L-Tyrosine + 2-Oxoglutarate <=> 3-(4-Hydroxyphenyl)pyruvate + L-Glutamate (R00734, EC 2.6.1.5). Catalysed by tyrosine aminotransferase: TAT (101910928).
3-(4-Hydroxyphenyl)pyruvate => Homogentisate. 3-(4-Hydroxyphenyl)pyruvate + Oxygen <=> Homogentisate + CO2 (R02521, EC 1.13.11.27). Catalysed by 4-hydroxyphenylpyruvate dioxygenase: HPD (101918462).
2-Hexaprenyl-3-methyl-5-hydroxy-6-methoxy-1,4-benzoquinone => Ubiquinone. 2-Hexaprenyl-3-methyl-5-hydroxy-6-methoxy-1,4-benzoquinone + S-Adenosyl-L-methionine <=> Ubiquinone-6 + S-Adenosyl-L-homocysteine (R02175, EC 2.1.1.64). Catalysed by polyprenyldihydroxybenzoate methyltransferase / 3-demethylubiquinol 3-O-methyltransferase: COQ3.
S-Adenosyl-L-methionine + 3-Demethylubiquinone-9 <=> S-Adenosyl-L-homocysteine + Ubiquinone-9 (R07235, EC 2.1.1.64). Catalysed by polyprenyldihydroxybenzoate methyltransferase / 3-demethylubiquinol 3-O-methyltransferase: COQ3.
2-Polyprenyl-6-methoxyphenol + Oxygen <=> 2-Polyprenyl-6-methoxy-1,4-benzoquinone + H2O (R08773, EC 1.14.13.-). Catalysed by 4-hydroxy-3-polyprenylbenzoate 5-hydroxylase / 2-methoxy-6-polyprenylphenol 4-hydroxylase: COQ6.
2-Polyprenyl-6-methoxy-1,4-benzoquinone + S-Adenosyl-L-methionine <=> 2-Polyprenyl-3-methyl-6-methoxy-1,4-benzoquinone + S-Adenosyl-L-homocysteine (R08774). Catalysed by 2-methoxy-6-polyprenyl-1,4-benzoquinol methylase: COQ5.

[Modules complete in this genome]
Ubiquinone biosynthesis, eukaryotes, 4-hydroxybenzoate + polyprenyl-PP => ubiquinone (M00128)
